Ubiquinone biosynthesis in Sulfurirhabdus autotrophica

Class: Cofactor biosynthesis. Proteins placed by automatic annotation (unreviewed entries).

Member: chorismate lyase (EC 4.1.3.40). Genes: ubiC (EDC63_11361, A0A4R3XWK8)
  chorismate = 4-hydroxybenzoate + pyruvate [RHEA:16505]
Member: 4-hydroxybenzoate polyprenyltransferase (EC 2.5.1.39). Genes: ubiA (EDC63_11362, A0A4R3XXU7)
  all-trans-octaprenyl diphosphate + 4-hydroxybenzoate = 4-hydroxy-3-(all-trans-octaprenyl)benzoate + diphosphate [RHEA:27782]
Member: 2-methoxy-6-polyprenyl-1,4-benzoquinol methylase (EC 2.1.1.201); demethylmenaquinone methyltransferase (EC 2.1.1.163). Genes: ubiE (EDC63_10458, A0A4R3Y943)
  a 2-methoxy-6-(all-trans-polyprenyl)benzene-1,4-diol + S-adenosyl-L-methionine = a 5-methoxy-2-methyl-3-(all-trans-polyprenyl)benzene-1,4-diol + S-adenosyl-L-homocysteine + H(+) [RHEA:28286]
  a 2-demethylmenaquinol + S-adenosyl-L-methionine = a menaquinol + S-adenosyl-L-homocysteine + H(+) [RHEA:42640]
Member: 4-hydroxy-3-polyprenylbenzoate decarboxylase (EC 4.1.1.98). Genes: ubiD (EDC63_11365, A0A4V2W1I9)
  a 4-hydroxy-3-(all-trans-polyprenyl)benzoate + H(+) = a 2-(all-trans-polyprenyl)phenol + CO2 [RHEA:41680]
Member: 3-demethylubiquinol 3-O-methyltransferase (EC 2.1.1.64); 2-polyprenyl-6-hydroxyphenol methylase (EC 2.1.1.222). Genes: ubiG (EDC63_101510, A0A4R3YEF1)
  a 3-demethylubiquinol + S-adenosyl-L-methionine = a ubiquinol + S-adenosyl-L-homocysteine + H(+) [RHEA:44380]
  a 3-(all-trans-polyprenyl)benzene-1,2-diol + S-adenosyl-L-methionine = a 2-methoxy-6-(all-trans-polyprenyl)phenol + S-adenosyl-L-homocysteine + H(+) [RHEA:31411]
Member: 3-demethoxyubiquinol 3-hydroxylase (EC 1.14.99.60). Genes: coq7 (EDC63_11114, A0A4R3XZ98)
  a 5-methoxy-2-methyl-3-(all-trans-polyprenyl)benzene-1,4-diol + AH2 + O2 = a 3-demethylubiquinol + A + H2O [RHEA:50908]
Other members. Genes: ubiT (EDC63_11610, A0A4R3XVQ8), ubiU (EDC63_1167, A0A4R3XWC9), ubiV (EDC63_1168, A0A4R3XY81), EDC63_11134 (A0A4R3XZB6), EDC63_11135 (A0A4R3Y0D3), ubiK (EDC63_104164, A0A4R3Y8G7), ubiJ (EDC63_10459, A0A4R3Y8U9), ubiB (EDC63_10460, A0A4R3YCH9)
